Oxidative phosphorylation - Bacteroidetes bacterium
KEGG pathway bbau00190
Organism: Bacteroidetes bacterium (Prokaryotes > Bacteria > Bacteroidota > unclassified Bacteroidetes)
The steps and any description are KEGG's general ones. This genome's genes are matched to them by orthology.
Class: Metabolism > Energy metabolism

Reactions
* Succinate + Quinone => Fumarate + Hydroquinone. Quinone + Succinate <=> Hydroquinone + Fumarate (R02164, EC 1.3.5.1). Catalysed by succinate dehydrogenase flavoprotein subunit: sdhA (AEM51_05830); succinate dehydrogenase iron-sulfur subunit: AEM51_05825; succinate dehydrogenase cytochrome b subunit: AEM51_05835.
* Ubiquinone + NADH + H+ => Ubiquinol + NAD+. Ubiquinone + NADH + H+ + 4 H+ <=> Ubiquinol + NAD+ + 4 H+ (R11945, EC 7.1.1.2). Catalysed by NADH-quinone oxidoreductase subunit A: AEM51_07120; NADH-quinone oxidoreductase subunit B: AEM51_07115; NADH-quinone oxidoreductase subunit C: AEM51_07110; NADH-quinone oxidoreductase subunit D: AEM51_07105; NADH-quinone oxidoreductase subunit E: AEM51_07100; NADH-quinone oxidoreductase subunit F: AEM51_07090; NADH-quinone oxidoreductase subunit G: AEM51_07085; NADH-quinone oxidoreductase subunit H: AEM51_07080; NADH-quinone oxidoreductase subunit I: AEM51_07070; NADH-quinone oxidoreductase subunit J: AEM51_07065; NADH-quinone oxidoreductase subunit K: AEM51_07060; NADH-quinone oxidoreductase subunit L: AEM51_07055, AEM51_06760; NADH-quinone oxidoreductase subunit M: AEM51_07050; NADH-quinone oxidoreductase subunit N: AEM51_07045.

Other genes on the map
* AEM51_11235: NADH dehydrogenase [K03885; EC 1.6.5.9]
* AEM51_05060: protoheme IX farnesyltransferase [K02257; EC 2.5.1.141]
* AEM51_05020: hypothetical protein [K02277; EC 7.1.1.9]
* AEM51_05025: cytochrome oxidase subunit III [K02276; EC 7.1.1.9]
* AEM51_05030: cytochrome oxidase subunit III [K02276; EC 7.1.1.9]
* AEM51_05065: hypothetical protein [K02259; EC 1.17.99.9]
* AEM51_10675: bifunctional cbb3-type cytochrome c oxidase subunit I/II [K15862; EC 7.1.1.9]
* AEM51_10685: hypothetical protein [K00406]
* AEM51_09905: ATP F0F1 synthase subunit alpha [K02111; EC 7.1.2.2, 7.2.2.1]
* AEM51_10920: ATP synthase subunit beta [K02112; EC 7.1.2.2, 7.2.2.1]
* AEM51_09910: ATP F0F1 synthase subunit gamma [K02115]
* AEM51_09900: hypothetical protein [K02113]
* AEM51_10915: ATP synthase subunit epsilon [K02114]
* AEM51_09885: ATP synthase F0 subunit A [K02108]
* AEM51_09895: ATP F0F1 synthase subunit B [K02109]
* AEM51_09890: ATP synthase F0 subunit C [K02110]
* AEM51_07240: inorganic pyrophosphatase [K01507; EC 3.6.1.1]
* AEM51_07965: hypothetical protein [K00937; EC 2.7.4.1]

Modules complete in this genome
* NADH:quinone oxidoreductase, prokaryotes (M00144)
* F-type ATPase, prokaryotes and chloroplasts (M00157)
